Ubiquinone biosynthesis in Sulfobacillus acidophilus TPY

Genome GCA_000219855.1 (Clostridia); 3 of 9 orthologous groups present.

- UbiH, 2-polyprenyl-6-methoxyphenol hydroxylase (COG0654; EC 1.14.13.240): TPY_0918 (AEJ39108.1, 384 aa), TPY_1281 (AEJ39471.1, 125 aa), TPY_3023 (AEJ41181.1, 405 aa)
- AarF, Probable protein kinase of UbiI (COG0661): TPY_0874 (AEJ39064.1, 549 aa), TPY_1209 (AEJ39399.1, 553 aa), TPY_1734 (AEJ39915.1, 569 aa)
- UbiG, 2-polyprenyl-6-hydroxyphenol methylase (COG2227; EC 2.1.1.222): TPY_1411 (AEJ39601.1, 341 aa), TPY_2532 (AEJ40692.1, 225 aa), TPY_2870 (AEJ41030.1, 197 aa)
Not found in this genome: UbiC (COG3161), UbiA (COG0382), UbiD (COG0043), UbiX (COG0163), COQ7 (COG2941), COQ4 (COG5031)
